Organism: Aegilops tauschii subsp. strangulata. Proteins placed by automatic annotation (unreviewed entries).

Other members. Genes: AET5Gv20477200 (A0A453KPT0)

Pathway: FAD biosynthesis (cofactor biosynthesis) in Aegilops tauschii subsp. strangulata.
